FPR1: predicted functional interactions
Reactome functional interaction network. Organism: Homo sapiens.

FPR1 has a predicted functional interaction (classifier score) with C3AR1 (0.91), CD163 (0.91), CYBB (0.89), FPR2 (0.88), FPR3 (0.91), PIK3R5 (0.92), TLR8 (0.92).